Pathway: Phenazine biosynthesis - Haloferax larsenii
KEGG pathway hls00405
Organism: Haloferax larsenii (Prokaryotes > Archaea > Methanobacteriota > Haloferax)
Genes are placed on KEGG's reference pathway by orthology. The organism may not use every step.
Class: Metabolism > Biosynthesis of other secondary metabolites

Reactions
(5S,6S)-6-Amino-5-hydroxycyclohexa-1,3-diene-1-carboxylate <=> (1R,6S)-6-Amino-5-oxocyclohex-2-ene-1-carboxylate (R09707, EC 5.3.3.17). Catalysed by trans-2,3-dihydro-3-hydroxyanthranilate isomerase: KU306_05375.
Chorismate => Anthranilate. Chorismate + L-Glutamine <=> Anthranilate + Pyruvate + L-Glutamate (R00986, EC 4.1.3.27). Catalysed by anthranilate synthase component I: trpE (KU306_00375), KU306_08100; anthranilate synthase component II: KU306_00370, KU306_08095.
